Protein lipoylation via endogenous pathway in Thauera humireducens

Class: Protein modification. Proteins placed by automatic annotation (unreviewed entries).

Sub-pathway: protein N(6)-(lipoyl)lysine from octanoyl-[acyl-carrier-protein]
Step 1 of 2: lipoyl(octanoyl) transferase (EC 2.3.1.181). Genes: lipB (AC731_013940, A0A127K8C2)
  octanoyl-[ACP] + L-lysyl-[protein] = N(6)-octanoyl-L-lysyl-[protein] + holo-[ACP] + H(+) [RHEA:17665]
Step 2 of 2: lipoyl synthase (EC 2.8.1.8). Genes: lipA (AC731_013935, A0A127KB54)
  [[Fe-S] cluster scaffold protein carrying a second [4Fe-4S](2+) cluster] + N(6)-octanoyl-L-lysyl-[protein] + 2 oxidized [2Fe-2S]-[ferredoxin] + 2 S-adenosyl-L-methionine + 4 H(+) = [[Fe-S] cluster scaffold protein] + N(6)-[(R)-dihydrolipoyl]-L-lysyl-[protein] + 4 Fe(3+) + 2 hydrogen sulfide + 2 5'-deoxyadenosine + 2 L-methionine + 2 reduced [2Fe-2S]-[ferredoxin] [RHEA:16585]
